Aromatic amino acid biosynthesis in Paralcaligenes KSB-10

Genome GCF_021266465.1 (Betaproteobacteria); 17 of 23 orthologous groups present.

- AroG1, 3-deoxy-D-arabino-heptulosonate 7-phosphate (DAHP) synthase (COG0722; EC 2.5.1.54): LSG25_RS00195 (WP_232742729.1, 359 aa)
- AroB, 3-dehydroquinate synthetase (COG0337; EC 4.2.3.4): LSG25_RS16750 (WP_232742022.1, 361 aa)
- AroQ, 3-dehydroquinate dehydratase (COG0757; EC 4.2.1.10): LSG25_RS11935 (WP_232741154.1, 144 aa)
- AroE, Shikimate 5-dehydrogenase (COG0169; EC 1.1.1.25): LSG25_RS11965 (WP_232741159.1, 284 aa)
- AroK, Shikimate kinase (COG0703; EC 2.7.1.71): LSG25_RS10600 (WP_232744648.1, 300 aa), LSG25_RS16745 (WP_255696595.1, 203 aa)
- AroA, 5-enolpyruvylshikimate-3-phosphate synthase (COG0128; EC 2.5.1.19): LSG25_RS04565 (WP_232743529.1, 440 aa)
- AroC, Chorismate synthase (COG0082; EC 4.2.3.5): LSG25_RS03545 (WP_232743338.1, 352 aa)
- PheA, Chorismate mutase (COG1605; EC 5.4.99.5): LSG25_RS04580 (WP_232743532.1, 361 aa), LSG25_RS16415 (WP_232741962.1, 131 aa)
- PheA2, Prephenate dehydratase (COG0077; EC 4.2.1.51): LSG25_RS04580 (WP_232743532.1, 361 aa)
- TyrA, Prephenate dehydrogenase (COG0287; EC 1.3.1.12): LSG25_RS04570 (WP_232743530.1, 300 aa)
- TrpE, Anthranilate/para-aminobenzoate synthases component I (COG0147): LSG25_RS10515 (WP_232740895.1, 421 aa), LSG25_RS17665 (WP_232742192.1, 506 aa)
- PabA, Anthranilate/para-aminobenzoate synthase component II (glutamine amidotransferase) (COG0512): LSG25_RS17660 (WP_232742191.1, 187 aa)
- TrpD, Anthranilate phosphoribosyltransferase glycosyltransferase domain (COG0547; EC 2.4.2.18): LSG25_RS17655 (WP_232742190.1, 343 aa)
- TrpF, Phosphoribosylanthranilate isomerase (COG0135; EC 5.3.1.24): LSG25_RS01470 (WP_255696616.1, 227 aa)
- TrpC, Indole-3-glycerol phosphate synthase (COG0134; EC 4.1.1.48): LSG25_RS17650 (WP_232742189.1, 264 aa)
- TrpA, Tryptophan synthase alpha chain (COG0159; EC 4.2.1.20): LSG25_RS06590 (WP_232743893.1, 284 aa)
- TrpB, Tryptophan synthase beta chain (COG0133; EC 4.2.1.20): LSG25_RS06595 (WP_232743894.1, 399 aa)
Not found in this genome: AroGA (COG2876), AroG2 (COG3200), AroD (COG0710), AroK2 (COG1685), AroH (COG4401), TrpB2 (COG1350)
